Pathway: One carbon pool by folate - Xanthomonas cucurbitae
KEGG pathway xcz00670
Organism: Xanthomonas cucurbitae (Prokaryotes > Bacteria > other Gammaproteobacteria > Xanthomonas)
Genes are placed on KEGG's reference pathway by orthology. The organism may not use every step.
Only part of this genome's gene assignments is listed here.
Class: Metabolism > Metabolism of cofactors and vitamins

[Methionine degradation (module M00035, complete in this genome)]
1. L-Methionine => S-Adenosyl-L-methionine. Orthophosphate + Diphosphate + S-Adenosyl-L-methionine <=> ATP + L-Methionine + H2O (R00177, EC 2.5.1.6). Catalysed by S-adenosylmethionine synthetase: EBN15_03115.
2. S-Adenosyl-L-methionine => S-Adenosyl-L-homocysteine. S-Adenosyl-L-methionine + DNA cytosine <=> S-Adenosyl-L-homocysteine + 5-Methylcytosine in DNA (R04858, EC 2.1.1.37). Catalysed by DNA (cytosine-5)-methyltransferase 1: EBN15_14545, EBN15_17740.
3. S-Adenosyl-L-homocysteine => L-Homocysteine. S-Adenosyl-L-homocysteine + H2O <=> Adenosine + L-Homocysteine (R00192, EC 3.13.2.1). Catalysed by adenosylhomocysteinase: EBN15_03080.
4. L-Serine + L-Homocysteine => L-Cystathionine. L-Serine + L-Homocysteine <=> L-Cystathionine + H2O (R01290, EC 4.2.1.22). Catalysed by cystathionine beta-synthase: EBN15_02365.

[Betaine biosynthesis, choline => betaine (module M00555, complete in this genome)]
1. Choline => Betaine aldehyde. Choline + Acceptor <=> Betaine aldehyde + Reduced acceptor (R01025, EC 1.1.99.1). Catalysed by choline dehydrogenase: betA (EBN15_15805).
2. Betaine aldehyde => Betaine. Betaine aldehyde + NAD+ + H2O <=> Betaine + NADH + 2 H+ (R02565, EC 1.2.1.8). Catalysed by betaine-aldehyde dehydrogenase: EBN15_15800. Alternatively: Betaine aldehyde + NADP+ + H2O <=> Betaine + NADPH + 2 H+ (R02566, EC 1.2.1.8). Catalysed by betaine-aldehyde dehydrogenase: EBN15_15800.

[C1-unit interconversion, prokaryotes (module M00140, partly present)]
1. Tetrahydrofolate <=> 5,10-Methylenetetrahydrofolate. 5,10-Methylenetetrahydrofolate + Glycine + H2O <=> Tetrahydrofolate + L-Serine (R00945, EC 2.1.2.1). Catalysed by glycine hydroxymethyltransferase: EBN15_02800.
2. 5,10-Methylenetetrahydrofolate <=> 5,10-Methenyltetrahydrofolate. 5,10-Methylenetetrahydrofolate + NADP+ <=> 5,10-Methenyltetrahydrofolate + NADPH (R01220, EC 1.5.1.5). Catalysed by methylenetetrahydrofolate dehydrogenase (NADP+) / methenyltetrahydrofolate cyclohydrolase: folD (EBN15_10895).
3. 5,10-Methenyltetrahydrofolate <=> 10-Formyltetrahydrofolate. 5,10-Methenyltetrahydrofolate + H2O <=> 10-Formyltetrahydrofolate + H+ (R01655, EC 3.5.4.9). Catalysed by methylenetetrahydrofolate dehydrogenase (NADP+) / methenyltetrahydrofolate cyclohydrolase: folD.
4. 10-Formyltetrahydrofolate <=> Tetrahydrofolate. Reaction R00943.

[Further reactions]
L-Cystathionine => L-Cysteine. L-Cystathionine + H2O <=> L-Cysteine + Ammonia + 2-Oxobutanoate (R01001, EC 4.4.1.1). Catalysed by cystathionine gamma-lyase: EBN15_02370.
5-Methyltetrahydrofolate <=> Tetrahydrofolate. 5-Methyltetrahydrofolate + L-Homocysteine <=> Tetrahydrofolate + L-Methionine (R00946, EC 2.1.1.13). Catalysed by 5-methyltetrahydrofolate--homocysteine methyltransferase: EBN15_06605.
Tetrahydrofolate <=> 5,10-Methylenetetrahydrofolate. [Protein]-S8-aminomethyldihydrolipoyllysine + Tetrahydrofolate <=> Dihydrolipoylprotein + 5,10-Methylenetetrahydrofolate + Ammonia (R04125, EC 2.1.2.10). Catalysed by glycine cleavage system T protein (aminomethyltransferase): gcvT (EBN15_13355).
5,10-Methylenetetrahydrofolate <=> Dihydrofolate. dUMP + 5,10-Methylenetetrahydrofolate <=> Dihydrofolate + dTMP (R02101, EC 2.1.1.45). Catalysed by thymidylate synthase: EBN15_03260.
Dihydrofolate <=> Tetrahydrofolate. Tetrahydrofolate + NAD+ <=> Dihydrofolate + NADH + H+ (R00936, EC 1.5.1.3). Catalysed by dihydrofolate reductase: EBN15_03265.
Dihydrofolate <=> Tetrahydrofolate. Tetrahydrofolate + NADP+ <=> Dihydrofolate + NADPH + H+ (R00939, EC 1.5.1.3). Catalysed by dihydrofolate reductase: EBN15_03265.
5,10-Methylenetetrahydrofolate => 5-Methyltetrahydrofolate. 5-Methyltetrahydrofolate + NAD+ <=> 5,10-Methylenetetrahydrofolate + NADH + H+ (R07168, EC 1.5.1.54). Catalysed by methylenetetrahydrofolate reductase (NADH): EBN15_01610, metF (EBN15_03035).
5,10-Methenyltetrahydrofolate => Folinic acid. Folinic acid <=> 5,10-Methenyltetrahydrofolate + H2O (R02300, EC 2.1.2.10). Catalysed by glycine cleavage system T protein (aminomethyltransferase): gcvT.
Folinic acid => 5,10-Methenyltetrahydrofolate. ATP + Folinic acid + H+ <=> ADP + Orthophosphate + 5,10-Methenyltetrahydrofolate (R02301, EC 6.3.3.2). Catalysed by 5-formyltetrahydrofolate cyclo-ligase: EBN15_15230.
5,10-Methenyltetrahydrofolate => Tetrahydrofolate. 5'-Phosphoribosylglycinamide + 5,10-Methenyltetrahydrofolate + H2O <=> 5'-Phosphoribosyl-N-formylglycinamide + Tetrahydrofolate (R04326, EC 2.1.2.2). Catalysed by phosphoribosylglycinamide formyltransferase 1: EBN15_12795.
10-Formyltetrahydrofolate => Tetrahydrofolate. 10-Formyltetrahydrofolate + H2O <=> Formate + Tetrahydrofolate (R00944, EC 3.5.1.10). Catalysed by formyltetrahydrofolate deformylase: purU (EBN15_01605).
10-Formyltetrahydrofolate <=> Tetrahydrofolate. 10-Formyltetrahydrofolate + 5'-Phosphoribosylglycinamide <=> Tetrahydrofolate + 5'-Phosphoribosyl-N-formylglycinamide (R04325, EC 2.1.2.2). Catalysed by phosphoribosylglycinamide formyltransferase 1: EBN15_12795.
10-Formyltetrahydrofolate <=> Tetrahydrofolate. 10-Formyltetrahydrofolate + 1-(5'-Phosphoribosyl)-5-amino-4-imidazolecarboxamide <=> Tetrahydrofolate + 1-(5'-Phosphoribosyl)-5-formamido-4-imidazolecarboxamide (R04560, EC 2.1.2.3). Catalysed by phosphoribosylaminoimidazolecarboxamide formyltransferase / IMP cyclohydrolase: purH (EBN15_16715).
Folate => Tetrahydrofolate. Tetrahydrofolate + 2 NAD+ <=> Folate + 2 NADH + 2 H+ (R00937, EC 1.5.1.3). Catalysed by dihydrofolate reductase: EBN15_03265.
Folate => Tetrahydrofolate. Tetrahydrofolate + 2 NADP+ <=> Folate + 2 NADPH + 2 H+ (R00940, EC 1.5.1.3). Catalysed by dihydrofolate reductase: EBN15_03265.
Folate <=> Dihydrofolate. Dihydrofolate + NAD+ <=> Folate + NADH + H+ (R02235, EC 1.5.1.3). Catalysed by dihydrofolate reductase: EBN15_03265.
Folate <=> Dihydrofolate. Dihydrofolate + NADP+ <=> Folate + NADPH + H+ (R02236, EC 1.5.1.3). Catalysed by dihydrofolate reductase: EBN15_03265.

[Other genes on the map]
gcvP (EBN15_04855): glycine dehydrogenase (aminomethyl-transferring) [K00281; EC 1.4.4.2]
lpdA (EBN15_06455): dihydrolipoyl dehydrogenase [K00382; EC 1.8.1.4]
lpdA (EBN15_17340): dihydrolipoyl dehydrogenase [K00382; EC 1.8.1.4]
gcvH (EBN15_13350): glycine cleavage system H protein [K02437]

[Modules complete in this genome]
Tetrahydrofolate biosynthesis, GTP => THF (M00126)
Methionine degradation (M00035)
Cysteine biosynthesis, homocysteine + serine => cysteine (M00338)
Betaine biosynthesis, choline => betaine (M00555)
Glycine cleavage system (M00621)
